Target: Rspry1
Organism: Mus musculus (translated from human by orthology)
Evidence: text mining, prediction, high-throughput screens or automatic expansion of pathway diagrams; not curated as such by hand
Identifier: Q8BVR6
Protein name: RING finger and SPRY domain-containing protein 1

Text-mined or predicted regulation:
Transcription factors without a cited paper, each regulates transcription of Rspry1: Cebpa, Ctcf, E2f1, Egr1, Ets1, Fos, Hnf4a, Spi1, Stat1 [PAZAR, DoRothEA confidence D]; Mafk [ENCODE-proximal]; Zfp110, Zfp369 [ReMap, DoRothEA confidence D]